Reactions with no subsystem in Bacillus dakarensis Marseille P3515
Subsystem of EMBL GEMs Bacillus dakarensis Marseille P3515, a genome-scale metabolic model of Bacillus dakarensis Marseille P3515. It holds 25 reactions and 19 genes.

1. Alcohol dehydrogenase (propanol), EC 1.1.1.202
   NAD+ + 1-Propanol ⇌ H+ + NADH + Propanal  (cytosol)
   Genes: WP_077215284.1

2. Acetaldehyde:ferredoxin oxidoreductase
   Acetaldehyde + H2O + Ferredoxin (oxidized form 4:2) → Acetate + 3 H+ + Ferredoxin (reduced form 4:2)  (cytosol)
   Genes: WP_077211817.1

3. Cysteine transaminase irreversible, EC 2.6.1.3
   L-Glutamate + Mercaptopyruvate → 2-Oxoglutarate + L-Cysteine  (cytosol)

4. SCYSSL
   2 Reduced glutathione + S-Sulfo-L-cysteine ⇌ L-Cysteine + Oxidized glutathione + H+ + Sulfite  (cytosol)

5. O succinylhomoserine lyase  L cysteine
   L-Cysteine + O-Succinyl-L-homoserine → H+ + Succinate + L Cystathionine  (cytosol)
   Genes: WP_077213374.1

6. Cystathionine g lyase
   H2O + L Cystathionine → 2-Oxobutanoate + L-Cysteine + Ammonium  (cytosol)
   Genes: WP_077210946.1

7. Biomass reaction
   0.000215957 10-Formyltetrahydrofolate + 0.497466 L-Alanine + 0.000215957 S-Adenosyl-L-methionine + 0.286451 L-Arginine + 0.233442 L-Asparagine + 0.233442 L-Aspartate + 52.4155 ATP + 0.00504062 Calcium + 0.00504062 Chloride + 0.000557809 CoA + 9.68419e-05 Co2+ + 0.129292 CTP + 0.000686609 Cu2+ + 0.0886878 L-Cysteine + 0.0253397 DATP + 0.0261638 DCTP + 0.0261638 DGTP + 0.0253397 DTTP + 0.000215957 FAD + 0.00650293 Fe2+ + 0.00756142 Fe3+ + 0.254849 L-Glutamine + 0.254849 L-Glutamate + 0.59329 Glycine + 0.208303 GTP + 47.0666 H2O + 0.0917461 L-Histidine + 0.281354 L-Isoleucine + 0.189029 Potassium + 0.436303 L-Leucine + 0.332324 L-Lysine + 0.148832 L-Methionine + 0.00840103 Magnesium + 0.000215957 5,10-Methylenetetrahydrofolate + 0.000669178 Mn2+ + 9.68419e-05 Menaquinol 8 + 0.00177318 NAD+ + 0.000432883 NADP+ + 0.179414 L-Phenylalanine + 0.214074 L-Proline + 0.000215957 Pyridoxal 5'-phosphate + 0.000215957 Riboflavin + 0.208977 L-Serine + 0.004201 Sulfate + 0.000215957 5,6,7,8-Tetrahydrofolate + 0.000215957 Thiamine diphosphate + 0.245675 L-Threonine + 0.0550478 L-Tryptophan + 0.133541 L-Tyrosine + 0.0968419 Undecaprenyl-diphospho-N-acetylmuramoyl-(N-acetylglucosamine)-L-ala-D-glu-meso-2,6-diaminopimeloyl-D-ala-D-ala + 0.139553 UTP + 0.409798 L-Valine + 0.000330231 Zinc → 52.2462 ADP + 52.2462 H+ + 52.242 Phosphate + 0.749462 Diphosphate  (cytosol)

8. Cystathionine b lyase
   H2O + L Cystathionine → L-Homocysteine + Ammonium + Pyruvate  (cytosol)
   Genes: WP_077213375.1

9. 3 hydroxyacyl CoA dehydratase  3 hydroxydodecanoyl CoA
   (S)-3-Hydroxydodecanoyl-CoA ⇌ H2O + Trans Dodec 2 enoyl CoA  (cytosol)
   Genes: WP_077213449.1 or WP_077214180.1

10. Glutaredoxin reductase, EC 1.8.4.2
   Glutaredoxin (oxidized) + 2 Reduced glutathione → Glutaredoxin (reduced) + Oxidized glutathione  (cytosol)
   Genes: WP_084783209.1

11. Glutathione peroxidase
   Oxidized glutathione + 2 H2O ⇌ 2 Reduced glutathione + Hydrogen peroxide  (extracellular space)
   Genes: WP_077210923.1

12. 3 hydroxyacyl CoA dehydrogenase  acetoacetyl CoA
   Acetoacetyl-CoA + H+ + NADH ⇌ NAD+ + S 3 Hydroxybutyryl CoA  (cytosol)
   Genes: WP_077214644.1 or WP_077215096.1

13. 3 hydroxyacyl CoA dehydratase  3 hydroxybutanoyl CoA
   S 3 Hydroxybutyryl CoA ⇌ Crotonoyl-CoA + H2O  (cytosol)
   Genes: WP_077213449.1 or WP_077214180.1

14. IMP cyclohydrolase, EC 3.5.4.10
   5-Formamido-1-(5-phospho-D-ribosyl)imidazole-4-carboxamide → H2O + IMP  (cytosol)
   Genes: WP_077210703.1

15. 3-ketoacyl-CoA thiolase, EC 2.3.1.9
   3-Oxohexanoyl-CoA + CoA → Acetyl-CoA + Butanoyl-CoA  (cytosol)
   Genes: WP_077213234.1

16. Hydroxymethylglutaryl CoA synthase (ir), EC 2.3.3.10
   Acetoacetyl-CoA + Acetyl-CoA + H2O → CoA + H+ + Hydroxymethylglutaryl CoA  (cytosol)
   Genes: WP_077213242.1

17. 3-ketoacyl-CoA thiolase, EC 2.3.1.9
   3-Oxooctanoyl-CoA + CoA → Acetyl-CoA + Hexanoyl-CoA (n-C6:0CoA)  (cytosol)
   Genes: WP_077213234.1

18. 3-ketoacyl-CoA thiolase, EC 2.3.1.9
   3-Oxodecanoyl-CoA + CoA → Acetyl-CoA + Octanoyl-CoA (n-C8:0CoA)  (cytosol)
   Genes: WP_077213234.1

19. 3-ketoacyl-CoA thiolase, EC 2.3.1.9
   3-Oxododecanoyl-CoA + CoA → Acetyl-CoA + Decanoyl-CoA (n-C10:0CoA)  (cytosol)
   Genes: WP_077213234.1

20. 3-ketoacyl-CoA thiolase, EC 2.3.1.9
   3-Oxotetradecanoyl-CoA + CoA → Acetyl-CoA + Dodecanoyl-CoA (n-C12:0CoA)  (cytosol)
   Genes: WP_077213234.1

21. 3-ketoacyl-CoA thiolase, EC 2.3.1.9
   3-Oxohexadecanoyl-CoA + CoA → Acetyl-CoA + Tetradecanoyl-CoA (n-C14:0CoA)  (cytosol)
   Genes: WP_077213234.1

22. Methylmalonate semialdehyde dehydrogenase
   CoA + NAD+ + 2R 2 Methyl 3 oxopropanoate → CO2 + NADH + Propanoyl-CoA  (cytosol)
   Genes: WP_077213537.1

23. Nicotinate phosphoribosyltransferase
   Nicotinate D-ribonucleotide + Diphosphate ⇌ H+ + Nicotinate + 5-Phospho-alpha-D-ribose 1-diphosphate  (cytosol)
   Genes: WP_077213365.1

24. Phosphoglycerate kinase
   3-Phospho-D-glyceroyl phosphate + ADP ⇌ 3-Phospho-D-glycerate + ATP  (cytosol)
   Genes: WP_077214729.1

25. Phosphoglycerate mutase, EC 5.4.2.12
   3-Phospho-D-glycerate ⇌ D-Glycerate 2-phosphate  (cytosol)
   Genes: WP_077214728.1 or WP_084783158.1